Cytokine-cytokine receptor interaction - Chelonoidis abingdonii (Abingdon island giant tortoise)
KEGG pathway cabi04060
Organism: Chelonoidis abingdonii (Abingdon island giant tortoise) (Eukaryotes > Animals > Reptiles > Testudines)
Genes are placed on KEGG's reference pathway by orthology. The organism may not use every step.
Class: Environmental Information Processing > Signaling molecules and interaction

Cytokines are soluble extracellular proteins or glycoproteins that are crucial intercellular regulators and mobilizers of cells engaged in innate as well as adaptive inflammatory host defenses, cell growth, differentiation, cell death, angiogenesis, and development and repair processes aimed at the restoration of homeostasis. Cytokines are released by various cells in the body, usually in response to an activating stimulus, and they induce responses through binding to specific receptors on the cell surface of target cells. Cytokines can be grouped by structure into different families and their receptors can likewise be grouped.

[Interactions and regulation (reference wiring, genes placed by orthology)]
  IL6 activates the complex of IL6ST/116838490 [IL6ST] + IL6R.
  116824507 [IFNA] group (116824507 [IFNA], 116825810 [IFNA], 116825951 [IFNA], 116826477 [IFNA], 116826478 [IFNA], 116820753 [IFNA], 116835077 [IFNA], 116835091 [IFNA], 116835092 [IFNA], 116835093 [IFNA], 116835094 [IFNA]) activates the complex of IFNAR2 + IFNAR1.
  TNF activates TNFRSF1A and TNFRSF1B.
  116830181 [CCL1]/116830264 [CCL1] activates 116838168 [CCR8]/116838176 [CCR8]/116825609 [CCR8] and ACKR4.
  116818234 [CCL19] activates ACKR4 and CCR7.
  116818232 [CCL21] activates ACKR4 and CCR7.
  116830182 [CCL3]/116830183 [CCL3]/116830188 [CCL3] activates 116838175 [CCR5]/116838177 [CCR5].
  116830186 [CCL4]/116830187 [CCL4]/116830267 [CCL4] activates 116838175 [CCR5]/116838177 [CCR5].
  116837766 [IL8]/116834615 [IL8]/116814586 [IL8] activates 116815802 [CXCR2].
  IL7 activates the complex of IL7R + IL2RG.
  IL11 activates the complex of IL11RA + IL6ST/116838490 [IL6ST].
  IL12A/IL12B activates the complex of IL12RB2 + IL12RB1.
  IFNG activates the complex of IFNGR2 + IFNGR1.
  LTA activates TNFRSF1A, TNFRSF1B and TNFRSF14.
  TNFSF14 activates TNFRSF14 and TNFRSF6B.
  FASLG activates TNFRSF6B and FAS.
  TGFB1 is linked to TGFBR2/116832884 [TGFBR2] (relation type not given).
  TGFB2 is linked to TGFBR2/116832884 [TGFBR2] (relation type not given).
  TGFB3 is linked to TGFBR2/116832884 [TGFBR2] and the complex of ACVRL1 + TGFBR2/116832884 [TGFBR2] (relation type not given).
  GDF15 is linked to TGFBR2/116832884 [TGFBR2] (relation type not given).
  BMP2/116816947 [BMP2]/116825838 [BMP2] activates the complex of BMPR1A + ACVR2A, the complex of BMPR1A + ACVR2B, the complex of BMPR1A + BMPR2, the complex of ACVR2A + BMPR1B/116830587 [BMPR1B]/116830588 [BMPR1B], the complex of BMPR1B/116830587 [BMPR1B]/116830588 [BMPR1B] + ACVR2B and the complex of BMPR2 + BMPR1B/116830587 [BMPR1B]/116830588 [BMPR1B].
  BMP4 activates the complex of BMPR1A + ACVR2A, the complex of BMPR1A + ACVR2B, the complex of BMPR1A + BMPR2, the complex of ACVR2A + BMPR1B/116830587 [BMPR1B]/116830588 [BMPR1B], the complex of BMPR1B/116830587 [BMPR1B]/116830588 [BMPR1B] + ACVR2B and the complex of BMPR2 + BMPR1B/116830587 [BMPR1B]/116830588 [BMPR1B].
  GDF5 activates the complex of BMPR1A + ACVR2A, the complex of BMPR1A + ACVR2B, the complex of BMPR1A + BMPR2, the complex of ACVR2A + BMPR1B/116830587 [BMPR1B]/116830588 [BMPR1B], the complex of BMPR1B/116830587 [BMPR1B]/116830588 [BMPR1B] + ACVR2B and the complex of BMPR2 + BMPR1B/116830587 [BMPR1B]/116830588 [BMPR1B].
  GDF6 activates the complex of BMPR1A + ACVR2A, the complex of BMPR1A + ACVR2B, the complex of BMPR1A + BMPR2, the complex of ACVR2A + BMPR1B/116830587 [BMPR1B]/116830588 [BMPR1B], the complex of BMPR1B/116830587 [BMPR1B]/116830588 [BMPR1B] + ACVR2B and the complex of BMPR2 + BMPR1B/116830587 [BMPR1B]/116830588 [BMPR1B].
  116823877 [CCL17] activates CCR4.
  116830185 [CCL5] activates CCR4 and 116838175 [CCR5]/116838177 [CCR5].
  116817706 [CXCL10]/116817707 [CXCL10]/116817708 [CXCL10] activates CXCR3/116819089 [CXCR3].
  116817717 [CXCL11] activates CXCR3/116819089 [CXCR3].
  IL15 activates the complex of IL15RA + IL2RG + IL2RB.
  EBI3 activates the complex of IL27RA + IL6ST/116838490 [IL6ST].
  116830711 [IL1B]/116830722 [IL1B] activates the complex of IL1RAP + IL1R1/116832861 [IL1R1] and IL1R2.
  116830683 [IL1RN] activates IL1R2.
  116830683 [IL1RN] inhibits the complex of IL1RAP + IL1R1/116832861 [IL1R1].
  IL36RN/116819404 [IL36RN]/116819405 [IL36RN] activates the complex of IL1RAP + 116832867 [IL1RL2].
  TNFSF15 activates TNFRSF6B and TNFRSF25.
  TNFSF10 activates 116836889 [TNFRSF10A_B]/116816362 [TNFRSF10A_B].
  GDF2 is linked to the complex of ACVRL1 + ACVR2A and the complex of ACVRL1 + BMPR2 (relation type not given).
  BMP10 is linked to the complex of ACVRL1 + ACVR2A and the complex of ACVRL1 + BMPR2 (relation type not given).
  INHA is linked to ACVR2A and ACVR2B (relation type not given).
  BMP3 is linked to ACVR2B (relation type not given).
  GDF7 activates the complex of BMPR1A + ACVR2A, the complex of BMPR1A + ACVR2B, the complex of BMPR1A + BMPR2, the complex of ACVR2A + BMPR1B/116830587 [BMPR1B]/116830588 [BMPR1B], the complex of BMPR1B/116830587 [BMPR1B]/116830588 [BMPR1B] + ACVR2B and the complex of BMPR2 + BMPR1B/116830587 [BMPR1B]/116830588 [BMPR1B].
  BMP15 activates the complex of BMPR2 + BMPR1B/116830587 [BMPR1B]/116830588 [BMPR1B].
  116821130 [CCL8] activates 116838175 [CCR5]/116838177 [CCR5] and ACKR4.
  CXCL13/116827164 [CXCL13] activates CXCR3/116819089 [CXCR3] and CXCR5.
  CXCL12 activates CXCR4 and ACKR3.
  CLCF1 activates the complex of CNTFR + LIFR + IL6ST/116838490 [IL6ST].
  CNTF activates the complex of CNTFR + LIFR + IL6ST/116838490 [IL6ST].
  CTF1/116816164 [CTF2] activates the complex of LIFR + IL6ST/116838490 [IL6ST].
  LIF/116821252 [LIF] activates the complex of LIFR + IL6ST/116838490 [IL6ST].
  IL18 activates the complex of IL18RAP + IL18R1.
  EDA activates EDAR.
  EDA activates EDA2R.
  NGF activates NGFR/116819136 [NGFR].
  GDF10 is linked to the complex of ACVR1B + ACVR2A (relation type not given).
  GDF11 is linked to ACVR2A, ACVR2B, the complex of ACVR1B + ACVR2A and the complex of ACVR1B + ACVR2B (relation type not given).
  TNFSF11 activates TNFRSF11B and TNFRSF11A.
  TNFSF8 activates TNFRSF8.
  INHBA is linked to the complex of ACVR1B + ACVR2A and the complex of ACVR1B + ACVR2B (relation type not given).
  INHBB is linked to the complex of ACVR1B + ACVR2A, the complex of ACVR1B + ACVR2B, the complex of ACVR1C + ACVR2A and the complex of ACVR1C + ACVR2B (relation type not given).
  GDF1 is linked to the complex of ACVR1B + ACVR2A, the complex of ACVR1B + ACVR2B, the complex of ACVR1C + ACVR2A and the complex of ACVR1C + ACVR2B (relation type not given).
  NODAL/116821423 [NODAL] is linked to the complex of ACVR1B + ACVR2A, the complex of ACVR1B + ACVR2B, the complex of ACVR1C + ACVR2A and the complex of ACVR1C + ACVR2B (relation type not given).
  MSTN activates ACVR2B and the complex of ACVR1B + ACVR2B.
  BMP5 activates the complex of ACVR2A + ACVR1, the complex of ACVR1 + ACVR2B, the complex of BMPR2 + ACVR1, the complex of BMPR1A + ACVR2A, the complex of BMPR1A + ACVR2B, the complex of BMPR1A + BMPR2, the complex of BMPR1B/116830587 [BMPR1B]/116830588 [BMPR1B] + ACVR2A, the complex of BMPR1B/116830587 [BMPR1B]/116830588 [BMPR1B] + ACVR2B and the complex of BMPR2 + BMPR1B/116830587 [BMPR1B]/116830588 [BMPR1B].
  BMP6 activates the complex of ACVR2A + ACVR1, the complex of ACVR1 + ACVR2B, the complex of BMPR2 + ACVR1, the complex of BMPR1A + ACVR2A, the complex of BMPR1A + ACVR2B, the complex of BMPR1A + BMPR2, the complex of BMPR1B/116830587 [BMPR1B]/116830588 [BMPR1B] + ACVR2A, the complex of BMPR1B/116830587 [BMPR1B]/116830588 [BMPR1B] + ACVR2B and the complex of BMPR2 + BMPR1B/116830587 [BMPR1B]/116830588 [BMPR1B].
  BMP7 activates the complex of ACVR2A + ACVR1, the complex of ACVR1 + ACVR2B, the complex of BMPR2 + ACVR1, the complex of BMPR1A + ACVR2A, the complex of BMPR1A + ACVR2B, the complex of BMPR1A + BMPR2, the complex of BMPR1B/116830587 [BMPR1B]/116830588 [BMPR1B] + ACVR2A, the complex of BMPR1B/116830587 [BMPR1B]/116830588 [BMPR1B] + ACVR2B and the complex of BMPR2 + BMPR1B/116830587 [BMPR1B]/116830588 [BMPR1B].
  116830240 [BMP8] activates the complex of ACVR2A + ACVR1, the complex of ACVR1 + ACVR2B, the complex of BMPR2 + ACVR1, the complex of BMPR1A + ACVR2A, the complex of BMPR1A + ACVR2B, the complex of BMPR1A + BMPR2, the complex of BMPR1B/116830587 [BMPR1B]/116830588 [BMPR1B] + ACVR2A, the complex of BMPR1B/116830587 [BMPR1B]/116830588 [BMPR1B] + ACVR2B and the complex of BMPR2 + BMPR1B/116830587 [BMPR1B]/116830588 [BMPR1B].
  116831199 [XCL] activates XCR1.
  IL10 activates the complex of IL10RB + IL10RA.
  116834530 [IL17F]/116834536 [IL17F] activates the complex of IL17RA + IL17RC.
  IL17B activates IL17RB.
  IL17C activates IL17RE.
  CD40LG activates CD40.
  116830877 [TNFSF9] activates TNFRSF9.
  TNFSF18 activates TNFRSF18.
  GDF9 is linked to the complex of ACVR1B + BMPR2 (relation type not given).
  CCL28 activates CCR10.
  116816687 [CCL20]/116816688 [CCL20] activates 116825471 [CCR6]/116825490 [CCR6].
  116821129 [CX3CL1] activates CX3CR1.
  EPO activates EPOR.
  116817881 [GH] activates GHR.
  PRL/116821697 [PRL] activates PRLR.
  THPO activates MPL.
  116832046 [IL20]/116832047 [IL20] activates the complex of IL20RA + IL20RB and the complex of IL22RA1 + IL20RB.
  IL22 activates the complex of IL10RB + IL22RA1.
  IL26 activates the complex of IL20RA + IL10RB.
  IL16 activates CD4.
  TNFSF13 activates TNFRSF17 and TNFRSF13B.
  TNFSF13B activates TNFRSF17, TNFRSF13B and TNFRSF13C.
  AMH is linked to the complex of ACVR1 + AMHR2 and the complex of BMPR1A + AMHR2 (relation type not given).
  CSF3 activates CSF3R.
  LEP activates LEPR.
  116839413 [IFNL2_3] activates the complex of IL10RB + IFNLR1.
  IL34 activates CSF1R.
  CSF1 activates CSF1R.

[Genes]
  116830181: interleukin-8-like [K05514]
  116830264: C-C motif chemokine 3-like [K05514]
  116818234: C-C motif chemokine 19-like [K05512]
  116818232: C-C motif chemokine 21b-like [K16062]
  116830182: C-C motif chemokine 3-like [K05408]
  116830183: C-C motif chemokine 3-like [K05408]
  116830188: C-C motif chemokine 5-like [K05408]
  116830186: C-C motif chemokine 4-like [K12964]
  116830187: C-C motif chemokine 4-like [K12964]
  116830267: C-C motif chemokine 4-like [K12964]
  116823877: C-C motif chemokine 17-like [K21083]
  116830185: C-C motif chemokine 5-like [K12499]
  116821130: C-C motif chemokine 17-like [K16596]
  CCL28 (116825102): LOW QUALITY PROTEIN: C-C motif chemokine 28 [K05513]
  116816687: C-C motif chemokine 20-like [K14625]
  116816688: C-C motif chemokine 20-like [K14625]
  116837766: alveolar macrophage chemotactic factor-like [K10030]
  116834615: LOW QUALITY PROTEIN: interleukin-8-like [K10030]
  116814586: interleukin-8-like isoform X1 [K10030]
  116817706: LOW QUALITY PROTEIN: C-X-C motif chemokine 10-like [K12671]
  116817707: C-X-C motif chemokine 10-like [K12671]
  116817708: C-X-C motif chemokine 10-like [K12671]
  116817717: C-X-C motif chemokine 11-like [K12672]
  CXCL13 (116827163): C-X-C motif chemokine 13 [K10032]
  116827164: C-X-C motif chemokine 13-like [K10032]
  CXCL12 (116816959): stromal cell-derived factor 1 [K10031]
  CXCL14 (116826490): C-X-C motif chemokine 14 [K10033]
  116831199: lymphotactin-like [K05507]
  116821129: fractalkine-like isoform X1 [K05508]
  IL7 (116838149): interleukin-7 isoform X1 [K05431]
  IL15 (116818230): interleukin-15 isoform X1 [K05433]
  EPO (116814977): erythropoietin [K05437]
  116817881: growth hormone [K05438]
  PRL (116818046): LOW QUALITY PROTEIN: prolactin [K05439]
  116821697: prolactin [K05439]
  THPO (116838575): thrombopoietin [K06854]
  CSF3 (116829868): granulocyte colony-stimulating factor isoform X1 [K05423]
  LEP (116832980): leptin [K05424]
  IL6 (116831337): interleukin-6 [K05405]
  IL11 (116832333): interleukin-11 [K05417]
  IL12A (116815969): interleukin-12 subunit alpha [K05406]
  IL12B (116833140): interleukin-12 subunit beta [K05425]
  EBI3 (116820195): interleukin-27 subunit beta [K24476]
  CLCF1 (116833431): cardiotrophin-like cytokine factor 1 [K05421]
  CNTF (116822216): ciliary neurotrophic factor [K05420]
  CTF1 (116816163): cardiotrophin-1 [K05422]
  116816164: cardiotrophin-2-like [K24382]
  LIF (116821250): leukemia inhibitory factor [K05419]
  116821252: leukemia inhibitory factor-like [K05419]
  IL10 (116832096): interleukin-10 [K05443]
  116832046: interleukin-20-like [K22667]
  116832047: interleukin-20-like [K22667]
  IL22 (116834458): interleukin-22 [K05445]
  IL26 (116823548): interleukin-26 [K05446]
  116839413: interferon lambda-3-like [K22669]
  116824507: interferon kappa-like [K05414]
  116825810: interferon beta-like [K05414]
  116825951: interferon tau-like [K05414]
  116826477: interferon beta-like [K05414]
  116826478: interferon beta-like [K05414]
  116820753: interferon beta-like [K05414]
  116835077: interferon beta-like [K05414]
  116835091: interferon beta-like [K05414]
  116835092: interferon beta-like [K05414]
  116835093: interferon epsilon-like [K05414]
  116835094: interferon kappa-like [K05414]
  IFNG (116823551): interferon gamma [K04687]
  116830711: interleukin-1 beta-like [K04519]
  116830722: interleukin-1 beta-like [K04519]
  116830683: interleukin-1 receptor antagonist protein-like isoform X1 [K05481]
  IL36RN (116830682): interleukin-36 receptor antagonist protein [K05483]
  116819404: interleukin-36 receptor antagonist protein-like [K05483]
  116819405: interleukin-36 receptor antagonist protein-like [K05483]
  IL18 (116829290): interleukin-18 isoform X1 [K05482]
  116834530: interleukin-17F-like [K05494]
  116834536: interleukin-17F-like [K05494]
  IL17B (116833129): interleukin-17B [K05490]
  IL17C (116815673): interleukin-17C [K05491]
  IL17D (116816475): interleukin-17D [K05492]
  IL16 (116819856): pro-interleukin-16 isoform X1 [K22628]
  IL34 (116833708): interleukin-34 [K22633]
  CSF1 (116833832): macrophage colony-stimulating factor 1 isoform X1 [K05453]
  TNF (116822853): tumor necrosis factor isoform X1 [K03156]
  LTA (116822864): lymphotoxin-alpha-like [K05468]
  TNFSF14 (116830882): tumor necrosis factor ligand superfamily member 14 [K05477]
  FASLG (116822232): tumor necrosis factor ligand superfamily member 6 isoform X1 [K04389]
  TNFSF15 (116835215): tumor necrosis factor ligand superfamily member 15 [K05478]
  TNFSF10 (116826739): tumor necrosis factor ligand superfamily member 10 [K04721]
  EDA (116834724): ectodysplasin-A isoform X1 [K05480]
  NGF (116826036): beta-nerve growth factor isoform X1 [K02582]
  TNFSF11 (116817999): tumor necrosis factor ligand superfamily member 11 [K05473]
  TNFSF12 (116839654): tumor necrosis factor ligand superfamily member 12 [K05474]
  TNFSF8 (116835222): tumor necrosis factor ligand superfamily member 8 [K05471]
  CD40LG (116820588): CD40 ligand [K03161]
  116830877: uncharacterized protein LOC116830877 [K05472]
  TNFSF18 (116822227): tumor necrosis factor ligand superfamily member 18 [K05479]
  TNFSF13 (116839653): tumor necrosis factor ligand superfamily member 13 isoform X1 [K05475]
  TNFSF13B (116833096): tumor necrosis factor ligand superfamily member 13B isoform X1 [K05476]
  TGFB1 (116833884): transforming growth factor beta-1 proprotein isoform X1 [K13375]
  TGFB2 (116828212): transforming growth factor beta-2 proprotein [K13376]
  TGFB3 (116837512): transforming growth factor beta-3 proprotein isoform X1 [K13377]
  GDF15 (116826198): growth/differentiation factor 15 [K05504]
  GDF2 (116834965): growth/differentiation factor 2 [K05503]
  BMP10 (116828511): bone morphogenetic protein 10 [K22670]
  INHA (116823971): inhibin alpha chain [K05500]
  BMP3 (116834628): bone morphogenetic protein 3 [K05496]
  GDF10 (116834957): growth/differentiation factor 10 [K22674]
  GDF11 (116827816): growth/differentiation factor 11 [K22679]
  MSTN (116837840): growth/differentiation factor 8 [K05497]
  INHBA (116832643): inhibin beta A chain [K04667]
  INHBB (116834017): inhibin beta B chain [K22687]
  GDF1 (116826210): embryonic growth/differentiation factor 1 [K05495]
  NODAL (116826173): nodal homolog [K04666]
  116821423: nodal [K04666]
  GDF9 (116818355): growth/differentiation factor 9 [K22673]
  116818851: inhibin beta C chain [K22688]
  116818853: inhibin beta C chain [K22688]
  AMH (116824477): muellerian-inhibiting factor [K04665]
  116816947: bone morphogenetic protein 2 [K21283]
  BMP2 (116824056): bone morphogenetic protein 2 [K21283]
  116825838: bone morphogenetic protein 2 [K21283]
  BMP4 (116819607): bone morphogenetic protein 4 [K04662]
  GDF5 (116816914): growth/differentiation factor 5 [K04664]
  GDF6 (116815485): growth/differentiation factor 6 [K20012]
  GDF7 (116818816): growth/differentiation factor 7 [K20013]
  BMP15 (116831525): bone morphogenetic protein 15 [K05498]
  BMP5 (116819415): bone morphogenetic protein 5 isoform X1 [K04663]
  BMP6 (116818025): bone morphogenetic protein 6 [K16620]
  BMP7 (116826076): bone morphogenetic protein 7 isoform X1 [K16621]
  116830240: bone morphogenetic protein 8 [K16622]
  116838168: C-C chemokine receptor type 8-like [K04183]
  116838176: C-C chemokine receptor type 8-like [K04183]
  116825609: C-C chemokine receptor type 8-like [K04183]
  116838157: LOW QUALITY PROTEIN: C-C chemokine receptor type 9-like [K04184]
  116838180: C-C chemokine receptor type 9-like [K04184]
  ACKR4 (116839735): atypical chemokine receptor 4 isoform X1 [K04186]
  CCR7 (116829894): C-C chemokine receptor type 7 isoform X1 [K04182]
  CCR4 (116825564): C-C chemokine receptor type 4 [K04179]
  116838175: C-C chemokine receptor type 5-like [K04180]
  116838177: LOW QUALITY PROTEIN: C-C chemokine receptor type 5-like [K04180]
  CCR10 (116820375): LOW QUALITY PROTEIN: C-C chemokine receptor type 10 [K04185]
  116825471: C-C chemokine receptor type 6-like [K04181]
  116825490: C-C chemokine receptor type 6-like [K04181]
  116815802: C-X-C chemokine receptor type 2-like [K05050]
  116819089: C-X-C chemokine receptor type 3-2-like [K04188]
  CXCR3 (116819097): C-X-C chemokine receptor type 3 [K04188]
  CXCR5 (116822938): C-X-C chemokine receptor type 5 isoform X1 [K04190]
  CXCR4 (116825876): C-X-C chemokine receptor type 4 [K04189]
  ACKR3 (116836454): atypical chemokine receptor 3 [K04304]
  CXCR6 (116838181): C-X-C chemokine receptor type 6 [K04191]
  XCR1 (116838166): chemokine XC receptor 1 [K04193]
  CX3CR1 (116825618): CX3C chemokine receptor 1 [K04192]
  IL2RA (116823520): interleukin-2 receptor subunit alpha isoform X1 [K05068]
  IL2RB (116824117): interleukin-2 receptor subunit beta isoform X1 [K05069]
  IL2RG (116833382): cytokine receptor common subunit gamma [K05070]
  IL4R (116830029): interleukin-4 receptor subunit alpha [K05071]
  IL7R (116824571): interleukin-7 receptor subunit alpha [K05072]
  116830033: interleukin-9 receptor-like isoform X1 [K05073]
  IL15RA (116835047): interleukin-15 receptor subunit alpha [K05074]
  IL21R (116830028): interleukin-21 receptor isoform X1 [K05075]
  CRLF2 (116820674): cytokine receptor-like factor 2 [K05078]
  116824102: cytokine receptor common subunit beta-like [K04738]
  CSF2RB (116824126): cytokine receptor common subunit beta [K04738]
  IL5RA (116827037): interleukin-5 receptor subunit alpha [K05067]
  116820672: granulocyte-macrophage colony-stimulating factor receptor subunit alpha-like [K05066]
  116829729: granulocyte-macrophage colony-stimulating factor receptor subunit alpha-like [K05066]
  IL13RA1 (116822531): interleukin-13 receptor subunit alpha-1 [K05076]
  IL13RA2 (116822524): interleukin-13 receptor subunit alpha-2 [K05077]
  EPOR (116830658): erythropoietin receptor isoform X1 [K05079]
  GHR (116825106): growth hormone receptor [K05080]
  PRLR (116833369): prolactin receptor [K05081]
  MPL (116833032): thrombopoietin receptor isoform X1 [K05082]
  CSF3R (116817035): granulocyte colony-stimulating factor receptor [K05061]
  LEPR (116819890): leptin receptor isoform X1 [K05062]
  IL6R (116832734): interleukin-6 receptor subunit alpha [K05055]
  116838490: interleukin-6 receptor subunit beta-like [K05060]
  IL6ST (116818241): interleukin-6 receptor subunit beta isoform X1 [K05060]
  IL11RA (116818236): interleukin-11 receptor subunit alpha isoform X1 [K05056]
  IL12RB1 (116826233): interleukin-12 receptor subunit beta-1 [K05063]
  IL12RB2 (116819880): LOW QUALITY PROTEIN: interleukin-12 receptor subunit beta-2 [K05064]
  IL23R (116819895): interleukin-23 receptor-like [K05065]
  IL27RA (116824808): interleukin-27 receptor subunit alpha isoform X1 [K19598]
  IL31RA (116818251): LOW QUALITY PROTEIN: interleukin-31 receptor subunit alpha [K22630]
  CNTFR (116825131): ciliary neurotrophic factor receptor subunit alpha isoform X1 [K05059]
  LIFR (116815704): leukemia inhibitory factor receptor isoform X1 [K05058]
  OSMR (116820519): oncostatin-M-specific receptor subunit beta isoform X1 [K05057]
  IL10RA (116822949): interleukin-10 receptor subunit alpha [K05134]
  IL10RB (116820909): interleukin-10 receptor subunit beta isoform X1 [K05135]
  IL20RA (116818809): interleukin-20 receptor subunit alpha isoform X1 [K05136]
  IL20RB (116833263): interleukin-20 receptor subunit beta [K05137]
  IL22RA1 (116830213): interleukin-22 receptor subunit alpha-1 [K05138]
  IFNLR1 (116830209): interferon lambda receptor 1 isoform X1 [K05140]
  IFNAR1 (116829956): interferon alpha/beta receptor 1 isoform X1 [K05130]
  IFNAR2 (116820908): interferon alpha/beta receptor 2 isoform X1 [K05131]
  IFNGR1 (116818785): interferon gamma receptor 1 [K05132]
  IFNGR2 (116829957): LOW QUALITY PROTEIN: interferon gamma receptor 2 [K05133]
  IL1R1 (116832859): interleukin-1 receptor type 1 [K04386]
  116832861: interleukin-1 receptor-like 2 isoform X1 [K04386]
  IL1RAP (116823029): interleukin-1 receptor accessory protein isoform X1 [K04723]
  IL1R2 (116832866): interleukin-1 receptor type 2 [K04387]
  116832867: interleukin-1 receptor type 1-like [K05172]
  IL18R1 (116832863): interleukin-18 receptor 1-like [K05173]
  IL18RAP (116832845): LOW QUALITY PROTEIN: interleukin-18 receptor accessory protein [K05174]
  IL33R (116832862): interleukin-1 receptor-like 1 isoform X1 [K05171]
  IL17RA (116834348): interleukin-17 receptor A isoform X1 [K05164]
  IL17RC (116830416): interleukin-17 receptor C [K05166]
  IL17RB (116833083): interleukin-17 receptor B isoform X1 [K05165]
  IL17RE (116830417): interleukin-17 receptor E [K05168]
  CD4 (116837532): T-cell surface glycoprotein CD4 [K06454]
  CSF1R (116820002): macrophage colony-stimulating factor 1 receptor isoform X1 [K05090; EC 2.7.10.1]
  TNFRSF1A (116820865): tumor necrosis factor receptor superfamily member 1A [K03158]
  TNFRSF1B (116821901): tumor necrosis factor receptor superfamily member 1B-like isoform X1 [K05141]
  TNFRSF14 (116815397): tumor necrosis factor receptor superfamily member 14 isoform X1 [K05152]
  TNFRSF6B (116816882): tumor necrosis factor receptor superfamily member 6B isoform X1 [K05143]
  FAS (116818982): tumor necrosis factor receptor superfamily member 6 [K04390]
  TNFRSF25 (116815424): tumor necrosis factor receptor superfamily member 25 [K05160]
  116836889: tumor necrosis factor receptor superfamily member 10A-like [K04722]
  116816362: tumor necrosis factor receptor superfamily member 6-like [K04722]
  TNFRSF21 (116823194): tumor necrosis factor receptor superfamily member 21 [K05157]
  EDAR (116819875): tumor necrosis factor receptor superfamily member EDAR [K05162]
  EDA2R (116816567): tumor necrosis factor receptor superfamily member 27 isoform X1 [K05163]
  NGFR (116831464): tumor necrosis factor receptor superfamily member 16 [K02583]
  116819136: tumor necrosis factor receptor superfamily member 16-like [K02583]
  TNFRSF11B (116822982): tumor necrosis factor receptor superfamily member 11B [K05148]
  TNFRSF11A (116829418): tumor necrosis factor receptor superfamily member 11A [K05147]
  TNFRSF8 (116821902): tumor necrosis factor receptor superfamily member 8 isoform X1 [K05145]
  CD40 (116833810): tumor necrosis factor receptor superfamily member 5 [K03160]
  TNFRSF9 (116815436): tumor necrosis factor receptor superfamily member 9 [K05146]
  TNFRSF4 (116824601): tumor necrosis factor receptor superfamily member 4 [K05142]
  TNFRSF18 (116824583): tumor necrosis factor receptor superfamily member 18 [K05154]
  TNFRSF17 (116821116): tumor necrosis factor receptor superfamily member 17 [K05153]
  TNFRSF13B (116814811): tumor necrosis factor receptor superfamily member 13B isoform X1 [K05150]
  TNFRSF13C (116828743): tumor necrosis factor receptor superfamily member 13C [K05151]
  TNFRSF19 (116819329): tumor necrosis factor receptor superfamily member 19 [K05155]
  RELT (116834379): tumor necrosis factor receptor superfamily member 19L isoform X1 [K05156]
  RELL2 (116820886): RELT-like protein 2 [K26541]
  RELL1 (116819742): RELT-like protein 1 [K26541]
  116832884: TGF-beta receptor type-2-like [K04388; EC 2.7.11.30]
  TGFBR2 (116827024): TGF-beta receptor type-2 isoform X1 [K04388; EC 2.7.11.30]
  ACVRL1 (116827805): serine/threonine-protein kinase receptor R3 [K13594; EC 2.7.11.30]
  ACVR2A (116831627): activin receptor type-2A isoform X1 [K04670; EC 2.7.11.30]
  BMPR2 (116821880): bone morphogenetic protein receptor type-2 isoform X1 [K04671; EC 2.7.11.30]
  ACVR2B (116829938): activin receptor type-2B [K13596; EC 2.7.11.30]
  ACVR1B (116827804): activin receptor type-1B isoform X1 [K13567; EC 2.7.11.30]
  ACVR1C (116830036): activin receptor type-1C isoform X1 [K13568; EC 2.7.11.30]
  ACVR1 (116829952): activin receptor type-1 isoform X1 [K04675; EC 2.7.11.30]
  AMHR2 (116828478): anti-Muellerian hormone type-2 receptor [K04672; EC 2.7.11.30]
  BMPR1A (116825005): bone morphogenetic protein receptor type-1A [K04673; EC 2.7.11.30]
  116830587: bone morphogenetic protein receptor type-1B-like [K13578; EC 2.7.11.30]
  116830588: bone morphogenetic protein receptor type-1B-like [K13578; EC 2.7.11.30]
  BMPR1B (116814759): bone morphogenetic protein receptor type-1B [K13578; EC 2.7.11.30]
